Organism: Anopheles quadriannulatus. Proteins placed by automatic annotation (unreviewed entries).

Other members. Genes: AQUA004288 (A0A182X3B2)

Pathway: phosphatidylcholine biosynthesis (phospholipid metabolism) in Anopheles quadriannulatus.
